Organism: Marchantia polymorpha
Source: MapMan bin assignment (MapMan store resource 538)

Genes assigned to this bin (1):
- mapoly0044s0081

MapMan bin: Cellular respiration > oxidative phosphorylation > NADH dehydrogenase complex > non-core modules > component P2
Identifier: 2.4.1.4.9
Parent bin: Cellular respiration > oxidative phosphorylation > NADH dehydrogenase complex > non-core modules
